Mismatch repair - Epinephelus fuscoguttatus (brown-marbled grouper)
KEGG pathway efo03430
Organism: Epinephelus fuscoguttatus (brown-marbled grouper) (Eukaryotes > Animals > Fishes > other Teleostei)
Projected from a reference pathway through KEGG orthologs, so not all of it need apply to this organism.
Class: Genetic Information Processing > Replication and repair

## Genes
* pold1 (125880003): DNA polymerase delta catalytic subunit isoform X1 [K02327; EC 2.7.7.7]
* pold2 (125889786): DNA polymerase delta subunit 2 [K02328]
* ssbp1 (125883114): single-strand DNA-binding protein [K03111]
* pold3 (125901653): DNA polymerase delta subunit 3 [K03504]
* pold4 (125885619): DNA polymerase delta subunit 4 isoform X1 [K03505]
* pcna (125890677): proliferating cell nuclear antigen [K04802]
* rpa1 (125889308): replication protein A 70 kDa DNA-binding subunit [K07466]
* 125898312: replication protein A 70 kDa DNA-binding subunit-like [K07466]
* mlh1 (125903224): DNA mismatch repair protein MLH1 [K08734]
* msh2 (125881076): DNA mismatch repair protein MSH2 [K08735]
* msh3 (125890594): DNA mismatch repair protein MSH3 [K08736]
* msh6 (125903232): DNA mismatch repair protein MSH6 [K08737]
* 125900804: DNA mismatch repair protein MLH3 [K08739]
* rpa2 (125893591): replication factor A2 [K10739]
* 125904791: replication factor A2 [K10739]
* rpa3 (125905024): replication factor A3 [K10740]
* exo1 (125903958): exonuclease 1 [K10746; EC 3.1.-.-]
* lig1 (125902338): DNA ligase 1 [K10747; EC 6.5.1.1, 6.5.1.6, 6.5.1.7]
* rfc1 (125886444): replication factor C subunit 1 [K10754]
* rfc2 (125892264): replication factor C subunit 2 [K10755]
* rfc4 (125895892): replication factor C subunit 4 [K10755]
* rfc5 (125890134): replication factor C subunit 5 [K10756]
* rfc3 (125898493): replication factor C subunit 3 [K10756]
* pms2 (125880309): DNA mismatch repair protein PMS2 [K10858]
